One subsystem of EMBL GEMs Marivita hallyeonensis DSM 29431, a genome-scale metabolic model of Marivita hallyeonensis DSM 29431: 6 reactions and 5 genes.
The model file names no subsystems; reactions are grouped by the subsystem or pathway that their identifiers have in BiGG, VMH, KEGG or MetaCyc, so a group may be only a fragment of its pathway.

- Acetoacetyl-ACP + 23 H+ + 7 Malonyl-[acyl-carrier protein] + 16 NADPH => 7 Acyl carrier protein + 7 CO2 + 8 H2O + 16 NADP+ + Octadecanoyl-ACP (n-C18:0ACP) in the cytosol. C180SN, encoded by WP_072775860.1 and WP_072776920.1 and WP_072778536.1 and WP_072778956.1.
- 3 H+ + Malonyl-[acyl-carrier protein] + 2 NADPH + Octadecanoyl-ACP (n-C18:0ACP) => Acyl carrier protein + CO2 + H2O + 2 NADP+ + Eicosanoyl-ACP (n-C20:0) in the cytosol. Fatty acid biosynthesis (n-C20:0), no gene assigned.
- Acetyl-CoA + 23 H+ + 8 Malonyl-CoA + 16 NADPH => 8 CO2 + 9 CoA + 7 H2O + 16 NADP+ + Octadecanoate (n-C18:0) in the cytosol. B-ketoacyl synthetase (octadecanoate) (EC 2.3.1.41), encoded by WP_072776815.1 and WP_072778956.1.
- Acetyl-CoA + 22 H+ + 8 Malonyl-CoA + 15 NADPH => 8 CO2 + 9 CoA + 7 H2O + 15 NADP+ + Octadecenoate (n-C18:1) in the cytosol. B-ketoacyl synthetase (n-C18:1), encoded by WP_072776815.1 and WP_072778956.1.
- Acetyl-CoA + 19 H+ + 7 Malonyl-CoA + 13 NADPH => 7 CO2 + 8 CoA + 6 H2O + Hexadecenoate (n-C16:1) + 13 NADP+ in the cytosol. B-ketoacyl synthetase (n-C16:1), encoded by WP_072776815.1 and WP_072778956.1.
- 2 H+ + Malonyl-[acyl-carrier protein] + NADPH + Palmitoyl-ACP (n-C16:0ACP) => (R)-3-Hydroxyoctadecanoyl-[acyl-carrier protein] + Acyl carrier protein + CO2 + NADP+ in the cytosol. KAS HP2, encoded by WP_072775860.1 and WP_072776920.1 and WP_072778536.1 and WP_072778956.1.

Subsystem: Fatty acid synthesis